Bacterial secretion system - Elusimicrobium posterum
KEGG pathway epm03070
Organism: Elusimicrobium posterum (Prokaryotes > Bacteria > Elusimicrobiota > Elusimicrobium)
The steps and any description are KEGG's general ones. This genome's genes are matched to them by orthology.
Only part of this genome's gene assignments is listed here.
Class: Environmental Information Processing > Membrane transport

Gram-negative bacteria secrete a wide range of proteins whose functions include biogenesis of organelles, such as pilli and flagella, nutrient acquisition, virulence, and efflux of drugs and other toxins. Six distinct secretion systems have been shown to mediate protein export through the inner and outer membranes of Gram-negative bacteria. These pathways are highly conserved throughout the Gram-negative bacterial species. In Gram-positive bacteria, secreted proteins are commonly translocated across the single membrane by the Sec pathway or the two-arginine (Tat) pathway.

## Genes
  Dip510_000415: preprotein translocase subunit SecE [K03073]
